One subsystem of EMBL GEMs Bacillus niacini NBRC 15566, a genome-scale metabolic model of Bacillus niacini NBRC 15566: 19 reactions and 19 genes.
The model file names no subsystems; reactions are grouped by the subsystem or pathway that their identifiers have in BiGG, VMH, KEGG or MetaCyc, so a group may be only a fragment of its pathway.

1. 3-hydroxyisobutyryl-CoA hydrolase, EC 3.1.2.4
   H2O + (S)-3-Hydroxyisobutyryl-CoA -> CoA + H+ + 3-Hydroxy-2-methylpropanoate  (cytosol)
   Genes: ACN6MT_RS25395 [WP_063251585_1]

2. Acetolactate synthase, EC 2.2.1.6
   H+ + 2 Pyruvate -> (S)-2-Acetolactate + CO2  (cytosol)
   Genes: WP_063254996.1 or (WP_034677412.1 and ilvN [WP_034677413_1])

3. Ketol-acid reductoisomerase (2,3-dihydroxy-3-methylbutanoate), EC 1.1.1.86
   (R)-2,3-Dihydroxy-3-methylbutanoate + NADP+ <-> (S)-2-Acetolactate + H+ + NADPH  (cytosol)
   Genes: WP_034677416.1

4. Acyl CoA dehydrogenase  isobutyryl CoA, EC 1.3.99.2
   O2 + 2 Isobutyryl-CoA -> 2 H2O + 2 2-Methylprop-2-enoyl-CoA  (cytosol)
   Genes: WP_034673684.1 or WP_034677449.1 or WP_063253076.1

5. Dihydroxy-acid dehydratase (2,3-dihydroxy-3-methylbutanoate), EC 4.2.1.9
   (R)-2,3-Dihydroxy-3-methylbutanoate -> 3-Methyl-2-oxobutanoate + H2O  (cytosol)
   Genes: WP_034677409.1

6. 2-isopropylmalate synthase, EC 2.3.3.13
   3-Methyl-2-oxobutanoate + Acetyl-CoA + H2O -> 3-Carboxy-3-hydroxy-4-methylpentanoate + CoA + H+  (cytosol)
   Genes: WP_034677418.1 or WP_063251803.1

7. 2-isopropylmalate hydratase, EC 4.2.1.33
   2-Isopropylmaleate + H2O <-> 3-Carboxy-3-hydroxy-4-methylpentanoate  (cytosol)
   Genes: WP_034677422.1 and WP_034677423.1

8. Valine dehydrogenase, EC 1.4.1.23, 1.4.1.9
   H2O + NAD+ + L-Valine <-> 3-Methyl-2-oxobutanoate + H+ + NADH + Ammonium  (cytosol)
   Genes: bcd [WP_034673141_1]

9. Valine transaminase, EC 2.6.1.6
   2-Oxoglutarate + L-Valine <-> 3-Methyl-2-oxobutanoate + L-Glutamate  (cytosol)
   Genes: WP_034677407.1 or WP_063255275.1

10. Isoleucine transaminase, EC 2.6.1.42
   2-Oxoglutarate + L-Isoleucine <-> (S)-3-Methyl-2-oxopentanoate + L-Glutamate  (cytosol)
   Genes: WP_034677407.1 or WP_063255275.1

11. Leucine transaminase, EC 2.6.1.67
   2-Oxoglutarate + L-Leucine <-> 4-Methyl-2-oxopentanoate + L-Glutamate  (cytosol)
   Genes: WP_034677407.1 or WP_063255275.1

12. L leucine dehydrogenase, EC 1.4.1.9
   H2O + L-Leucine + NAD+ <-> 4-Methyl-2-oxopentanoate + H+ + NADH + Ammonium  (cytosol)
   Genes: bcd [WP_034673141_1]

13. 3-isopropylmalate dehydrogenase, EC 1.1.1.85
   3-Carboxy-2-hydroxy-4-methylpentanoate + NAD+ -> 3-Carboxy-4-methyl-2-oxopentanoate + H+ + NADH  (cytosol)
   Genes: WP_034677420.1

14. 2-Oxo-4-methyl-3-carboxypentanoate decarboxylation, EC 1.1.1.85
   3-Carboxy-4-methyl-2-oxopentanoate + H+ -> 4-Methyl-2-oxopentanoate + CO2  (cytosol)
   Genes: none (spontaneous)

15. 3-isopropylmalate dehydratase, EC 4.2.1.33
   3-Carboxy-2-hydroxy-4-methylpentanoate <-> 2-Isopropylmaleate + H2O  (cytosol)
   Genes: WP_034677422.1 and WP_034677423.1

16. L-threonine deaminase, EC 4.3.1.19
   L-Threonine -> 2-Oxobutanoate + Ammonium  (cytosol)
   Genes: WP_063254048.1 or ilvA [WP_063255201_1]

17. 2-aceto-2-hydroxybutanoate synthase, EC 2.2.1.6
   2-Oxobutanoate + H+ + Pyruvate -> (S)-2-Aceto-2-hydroxybutanoate + CO2  (cytosol)
   Genes: WP_034677412.1 and ilvN [WP_034677413_1]

18. Ketol-acid reductoisomerase (2-Acetolactate), EC 1.1.1.86
   (S)-2-Aceto-2-hydroxybutanoate + H+ + NADPH <-> (R)-2,3-Dihydroxy-3-methylpentanoate + NADP+  (cytosol)
   Genes: WP_034677416.1

19. Dihydroxy-acid dehydratase (2,3-dihydroxy-3-methylpentanoate), EC 4.2.1.9
   (R)-2,3-Dihydroxy-3-methylpentanoate -> (S)-3-Methyl-2-oxopentanoate + H2O  (cytosol)
   Genes: WP_034677409.1

Subsystem: Valine, leucine, and isoleucine metabolism